Pathway: Monobactam biosynthesis - Streptomyces koyangensis
KEGG pathway sky00261
Organism: Streptomyces koyangensis (Prokaryotes > Bacteria > Actinomycetota > Streptomyces)
Genes are placed on KEGG's reference pathway by orthology. The organism may not use every step.
Class: Metabolism > Biosynthesis of other secondary metabolites

Monobactams are beta-lactam antibiotics containing a monocyclic beta-lactam nucleus, which is structurally different from penicillin and cephalosporin core structures with another fused ring. This diagram shows biosynthesis of nocardicin A, a naturally occurring monobactam, via the pentapeptide formed by condensation of L-4-hydroxyphenylglycine (L-pHPG), L-arginine and L-serine. Other naturally occurring monobactams are also shown but the biosynthetic pathway is not yet fully characterized. Sulfazecin and other 3-aminomonobactamic acid derivatives are derived from serine or threonine, and tabtoxinine-beta-lactam is a phytotoxin. Aztreonam, a synthetic monobactam originally isolated as SQ 26,180 from Chromobacterium violaceum, is the first clinically used monobactam.

Reactions:
* L-4-Hydroxyphenylglycine + L-Arginine + L-Serine => Nocardicin G. 5 ATP + 3 L-4-Hydroxyphenylglycine + L-Arginine + L-Serine + H2O <=> 5 AMP + 5 Diphosphate + Nocardicin G + L-4-Hydroxyphenylglycyl-L-arginine (R10880). Catalysed by MbtH protein: D0C37_02200, D0C37_06305, D0C37_13670, D0C37_15675.
* L-Aspartate => 4-Phospho-L-aspartate. ATP + L-Aspartate <=> ADP + 4-Phospho-L-aspartate (R00480, EC 2.7.2.4). Catalysed by aspartate kinase: D0C37_17670.
* Sulfate => Adenylyl sulfate. ATP + Sulfate <=> Diphosphate + Adenylyl sulfate (R00529, EC 2.7.7.4). Catalysed by sulfate adenylyltransferase subunit 1: D0C37_04940; sulfate adenylyltransferase subunit 2: cysD (D0C37_04935).
* Pyruvate + L-Aspartate 4-semialdehyde => (2S,4S)-4-Hydroxy-2,3,4,5-tetrahydrodipicolinate. L-Aspartate 4-semialdehyde + Pyruvate <=> (2S,4S)-4-Hydroxy-2,3,4,5-tetrahydrodipicolinate + H2O (R10147, EC 4.3.3.7). Catalysed by 4-hydroxy-tetrahydrodipicolinate synthase: dapA (D0C37_07180), D0C37_30980.
* (2S,4S)-4-Hydroxy-2,3,4,5-tetrahydrodipicolinate => 2,3,4,5-Tetrahydrodipicolinate. 2,3,4,5-Tetrahydrodipicolinate + NAD+ + H2O <=> (2S,4S)-4-Hydroxy-2,3,4,5-tetrahydrodipicolinate + NADH + H+ (R04198, EC 1.17.1.8). Catalysed by 4-hydroxy-tetrahydrodipicolinate reductase: D0C37_07215.
* (2S,4S)-4-Hydroxy-2,3,4,5-tetrahydrodipicolinate => 2,3,4,5-Tetrahydrodipicolinate. 2,3,4,5-Tetrahydrodipicolinate + NADP+ + H2O <=> (2S,4S)-4-Hydroxy-2,3,4,5-tetrahydrodipicolinate + NADPH + H+ (R04199, EC 1.17.1.8). Catalysed by 4-hydroxy-tetrahydrodipicolinate reductase: D0C37_07215.
* L-Tyrosine + 4-Hydroxyphenylglyoxylate => L-4-Hydroxyphenylglycine + 3-(4-Hydroxyphenyl)pyruvate. 4-Hydroxyphenylglyoxylate + L-Tyrosine <=> L-4-Hydroxyphenylglycine + 3-(4-Hydroxyphenyl)pyruvate (R06626, EC 2.6.1.103). Catalysed by (S)-3,5-dihydroxyphenylglycine transaminase: D0C37_02205, D0C37_28250.
* 3-(4-Hydroxyphenyl)pyruvate => (S)-4-Hydroxymandelate. 3-(4-Hydroxyphenyl)pyruvate + Oxygen <=> (S)-4-Hydroxymandelate + CO2 (R06632, EC 1.13.11.46). Catalysed by 4-hydroxymandelate synthase: hppD (D0C37_28235).
* (S)-4-Hydroxymandelate => 4-Hydroxyphenylglyoxylate. (S)-4-Hydroxymandelate + Oxygen <=> 4-Hydroxyphenylglyoxylate + Hydrogen peroxide (R06633, EC 1.1.3.46). Catalysed by 4-hydroxymandelate oxidase: D0C37_28255.

Other genes on the map:
* D0C37_17675: aspartate-semialdehyde dehydrogenase [K00133; EC 1.2.1.11]
* D0C37_23240: aspartate-semialdehyde dehydrogenase [K00133; EC 1.2.1.11]

Compounds on the reference map, across all species:
S-Adenosyl-L-methionine; Pyruvate; L-Aspartate; Sulfate; L-Arginine; L-Serine; L-Tyrosine; L-Threonine; Adenylyl sulfate; L-Aspartate 4-semialdehyde; Isonocardicin A; 3-(4-Hydroxyphenyl)pyruvate; Nocardicin E; Nocardicin A; 4-Phospho-L-aspartate; (S)-4-Hydroxymandelate; 4-Hydroxyphenylglyoxylate; 2,3,4,5-Tetrahydrodipicolinate; N-Acetyl-L-2-amino-6-oxopimelate; L-4-Hydroxyphenylglycine; SQ 26180; Nocardicin C; Isonocardicin C; Nocardicin G; (2S,4S)-4-Hydroxy-2,3,4,5-tetrahydrodipicolinate; C20911; C20912; C20913; C20914; C20915; C20916; Tabtoxin; Tabtoxinine-beta-lactam; Isotabtoxin; Tabtoxinine-delta-lactam; N1-Acetyl-tabtoxinine-beta-lactam; Sulfazecin; MM 42842; 3alpha-Hydroxy-3-aminoacylmonobactamic acid

Related pathways:
* Alanine, aspartate and glutamate metabolism; Glycine, serine and threonine metabolism; Lysine biosynthesis; Phenylalanine, tyrosine and tryptophan biosynthesis
